A KEGG organism pathway
Organism: Cajanus cajan (pigeon pea) (Eukaryotes > Plants > Eudicots > Pea family)
Genes are placed on KEGG's reference pathway by orthology. The organism may not use every step.

Reactions:
* GDP-L-fucose + [Protein]-L-serine <=> GDP + G13052 (R09295, EC 2.4.1.221). Catalysed by peptide-O-fucosyltransferase: 109797701, 109817522.
* UDP-N-acetyl-D-glucosamine + [Protein]-L-serine <=> UDP + G12573 (R09304, EC 2.4.1.255). Catalysed by protein O-GlcNAc transferase: 109791119, 109808120, SEC (109813823), 109813991.

Other genes on the map:
* 109812854: peptidyl serine alpha-galactosyltransferase isoform X1 [K20781; EC 2.4.1.-]
* 109817271: peptidyl serine alpha-galactosyltransferase [K20781; EC 2.4.1.-]
* 109792440: hydroxyproline O-arabinosyltransferase 3 [K20782; EC 2.4.2.58]
* 109811195: hydroxyproline O-arabinosyltransferase 3 [K20782; EC 2.4.2.58]
* 109815340: hydroxyproline O-arabinosyltransferase 1 [K20782; EC 2.4.2.58]
* 109819095: hydroxyproline O-arabinosyltransferase 3 [K20782; EC 2.4.2.58]
* 109795422: arabinosyltransferase RRA3 [K20783; EC 2.4.2.-]
* 109801553: arabinosyltransferase RRA3 [K20783; EC 2.4.2.-]
* 109792065: arabinosyltransferase XEG113 [K20784; EC 2.4.2.-]
* 109801505: arabinosyltransferase XEG113 [K20784; EC 2.4.2.-]

This pathway is Other types of O-glycan biosynthesis - Cajanus cajan (pigeon pea).
KEGG pathway ccaj00514
Class: Metabolism > Glycan biosynthesis and metabolism
